Organism: Candidatus Gracilibacteria bacterium HOT-871, genome GCA_002761215.1 (Other_Bacteria); 3 of 11 orthologous groups of one pathway present.

- Udk, Uridine kinase (COG0572; EC 2.7.1.48): BKN14_03525 (ATU05494.1, 387 aa)
  (1) uridine + ATP = UMP + ADP + H(+). (2) cytidine + ATP = CMP + ADP + H(+)
- NrdB, Ribonucleotide reductase beta subunit (COG0208; EC 1.17.4.1): BKN14_01150 (ATU05045.1, 424 aa)
  a 2'-deoxyribonucleoside 5'-diphosphate + [thioredoxin]-disulfide + H2O = a ribonucleoside 5'-diphosphate + [thioredoxin]-dithiol
- NrdA, Ribonucleotide reductase alpha subunit (COG0209; EC 1.17.4.1): BKN14_01165 (ATU05048.1, 564 aa)
  a 2'-deoxyribonucleoside 5'-diphosphate + [thioredoxin]-disulfide + H2O = a ribonucleoside 5'-diphosphate + [thioredoxin]-dithiol
Not found in this genome: Cdd (COG0295), SsnA (COG0402), Upp (COG0035), PyrR (COG2065), DeoA (COG0213), Tdk (COG1435), Udp (COG2820), URH1 (COG1957)

Pathway or system: Pyrimidine salvage.
